# Purine metabolism - Vigna radiata (mung bean)
KEGG pathway vra00230
Organism: Vigna radiata (mung bean) (Eukaryotes > Plants > Eudicots > Pea family)
Genes are placed on KEGG's reference pathway by orthology. The organism may not use every step.
Class: Metabolism > Nucleotide metabolism

De novo purine biosynthesis, PRPP + glutamine => IMP (module M00048, complete in this genome):
1. 5-Phospho-alpha-D-ribose 1-diphosphate + L-Glutamine => 5-Phosphoribosylamine. 5-Phosphoribosylamine + Diphosphate + L-Glutamate <=> L-Glutamine + 5-Phospho-alpha-D-ribose 1-diphosphate + H2O (R01072, EC 2.4.2.14). Catalysed by amidophosphoribosyltransferase: 106756475, 106762488.
2. 5-Phosphoribosylamine => 5'-Phosphoribosylglycinamide. ATP + 5-Phosphoribosylamine + Glycine <=> ADP + Orthophosphate + 5'-Phosphoribosylglycinamide (R04144, EC 6.3.4.13). Catalysed by phosphoribosylamine---glycine ligase: 106769810.
3. 5'-Phosphoribosylglycinamide => 5'-Phosphoribosyl-N-formylglycinamide. 10-Formyltetrahydrofolate + 5'-Phosphoribosylglycinamide <=> Tetrahydrofolate + 5'-Phosphoribosyl-N-formylglycinamide (R04325, EC 2.1.2.2). Catalysed by phosphoribosylglycinamide formyltransferase: 106753776.
4. 5'-Phosphoribosyl-N-formylglycinamide => 2-(Formamido)-N1-(5'-phosphoribosyl)acetamidine. ATP + 5'-Phosphoribosyl-N-formylglycinamide + L-Glutamine + H2O <=> ADP + Orthophosphate + 2-(Formamido)-N1-(5'-phosphoribosyl)acetamidine + L-Glutamate (R04463, EC 6.3.5.3). Catalysed by phosphoribosylformylglycinamidine synthase: 106757614, 106761995.
5. 2-(Formamido)-N1-(5'-phosphoribosyl)acetamidine => Aminoimidazole ribotide. ATP + 2-(Formamido)-N1-(5'-phosphoribosyl)acetamidine <=> ADP + Orthophosphate + Aminoimidazole ribotide (R04208, EC 6.3.3.1). Catalysed by phosphoribosylformylglycinamidine cyclo-ligase: 106780057.
6. Aminoimidazole ribotide => 5-Carboxyamino-1-(5-phospho-D-ribosyl)imidazole. Reaction R07404. No gene is listed for this step.
7. 5-Carboxyamino-1-(5-phospho-D-ribosyl)imidazole <=> 1-(5-Phospho-D-ribosyl)-5-amino-4-imidazolecarboxylate. Reaction R07405. No gene is listed for this step.
* Alternative to steps 6-7: Aminoimidazole ribotide <=> 1-(5-Phospho-D-ribosyl)-5-amino-4-imidazolecarboxylate. 1-(5-Phospho-D-ribosyl)-5-amino-4-imidazolecarboxylate <=> Aminoimidazole ribotide + CO2 (R04209, EC 4.1.1.21). Catalysed by phosphoribosylaminoimidazole carboxylase: 106772452.
8. 1-(5-Phospho-D-ribosyl)-5-amino-4-imidazolecarboxylate <=> 1-(5'-Phosphoribosyl)-5-amino-4-(N-succinocarboxamide)-imidazole. ATP + 1-(5-Phospho-D-ribosyl)-5-amino-4-imidazolecarboxylate + L-Aspartate <=> ADP + Orthophosphate + 1-(5'-Phosphoribosyl)-5-amino-4-(N-succinocarboxamide)-imidazole (R04591, EC 6.3.2.6). Catalysed by phosphoribosylaminoimidazole-succinocarboxamide synthase: 106763953.
9. 1-(5'-Phosphoribosyl)-5-amino-4-(N-succinocarboxamide)-imidazole <=> 1-(5'-Phosphoribosyl)-5-amino-4-imidazolecarboxamide. 1-(5'-Phosphoribosyl)-5-amino-4-(N-succinocarboxamide)-imidazole <=> Fumarate + 1-(5'-Phosphoribosyl)-5-amino-4-imidazolecarboxamide (R04559, EC 4.3.2.2). Catalysed by adenylosuccinate lyase: 106762924, 106764342.
10. 1-(5'-Phosphoribosyl)-5-amino-4-imidazolecarboxamide => 1-(5'-Phosphoribosyl)-5-formamido-4-imidazolecarboxamide. 10-Formyltetrahydrofolate + 1-(5'-Phosphoribosyl)-5-amino-4-imidazolecarboxamide <=> Tetrahydrofolate + 1-(5'-Phosphoribosyl)-5-formamido-4-imidazolecarboxamide (R04560, EC 2.1.2.3). Catalysed by phosphoribosylaminoimidazolecarboxamide formyltransferase / IMP cyclohydrolase: 106762887.
11. 1-(5'-Phosphoribosyl)-5-formamido-4-imidazolecarboxamide <=> IMP. IMP + H2O <=> 1-(5'-Phosphoribosyl)-5-formamido-4-imidazolecarboxamide (R01127, EC 3.5.4.10). Catalysed by phosphoribosylaminoimidazolecarboxamide formyltransferase / IMP cyclohydrolase: 106762887.

Guanine ribonucleotide biosynthesis, IMP => GDP,GTP (module M00050, complete in this genome):
1. IMP => Xanthosine 5'-phosphate. IMP + NAD+ + H2O <=> Xanthosine 5'-phosphate + NADH + H+ (R01130, EC 1.1.1.205). Catalysed by IMP dehydrogenase: 106762451.
2. Xanthosine 5'-phosphate => GMP. ATP + Xanthosine 5'-phosphate + Ammonia <=> AMP + Diphosphate + GMP (R01230, EC 6.3.5.2). Catalysed by GMP synthase (glutamine-hydrolysing): 106765655. Alternatively: ATP + Xanthosine 5'-phosphate + L-Glutamine + H2O <=> AMP + Diphosphate + GMP + L-Glutamate (R01231, EC 6.3.5.2). Catalysed by GMP synthase (glutamine-hydrolysing): 106765655.
3. GMP <=> GDP. ATP + GMP <=> ADP + GDP (R00332, EC 2.7.4.8). Catalysed by guanylate kinase: 106756724, 106770908, 106775521.
4. GDP <=> GTP. ATP + GDP <=> ADP + GTP (R00330, EC 2.7.4.6). Catalysed by nucleoside-diphosphate kinase: 106769159, 106774099, 111242097.

Adenine ribonucleotide biosynthesis, IMP => ADP,ATP (module M00049, complete in this genome):
1. IMP => N6-(1,2-Dicarboxyethyl)-AMP. GTP + IMP + L-Aspartate <=> GDP + Orthophosphate + N6-(1,2-Dicarboxyethyl)-AMP (R01135, EC 6.3.4.4). Catalysed by adenylosuccinate synthase: 106757967.
2. N6-(1,2-Dicarboxyethyl)-AMP => AMP. N6-(1,2-Dicarboxyethyl)-AMP <=> Fumarate + AMP (R01083, EC 4.3.2.2). Catalysed by adenylosuccinate lyase: 106762924, 106764342.
3. AMP <=> ADP. ATP + AMP <=> 2 ADP (R00127, EC 2.7.4.3). Catalysed by adenylate kinase: 106753899, 106754411, 106754742, 106756811, 106762012, 106765585; adenylate kinase: 106754633, 106778559.
4. ADP <=> ATP. ATP + NDP <=> ADP + Nucleoside triphosphate (R00331, EC 2.7.4.6). Catalysed by nucleoside-diphosphate kinase: 106769159, 106774099, 111242097.

Deoxyribonucleotide biosynthesis, ADP/GDP/CDP/UDP => dATP/dGTP/dCTP/dUTP (module M00053, complete in this genome):
1. ADP => dADP. dADP + Thioredoxin disulfide + H2O <=> Thioredoxin + ADP (R02017, EC 1.17.4.1). Catalysed by ribonucleoside-diphosphate reductase subunit M1: 106752721, 106773132; ribonucleoside-diphosphate reductase subunit M2: 106753920, 106757644, 106767353.
2. dADP <=> dATP. ATP + dADP <=> ADP + dATP (R01137, EC 2.7.4.6). Catalysed by nucleoside-diphosphate kinase: 106769159, 106774099, 111242097.
3. New starting compound: GDP => dGDP. dGDP + Thioredoxin disulfide + H2O <=> GDP + Thioredoxin (R02019, EC 1.17.4.1). Catalysed by ribonucleoside-diphosphate reductase subunit M1: 106752721, 106773132; ribonucleoside-diphosphate reductase subunit M2: 106753920, 106757644, 106767353.
4. dGDP <=> dGTP. ATP + dGDP <=> ADP + dGTP (R01857, EC 2.7.4.6). Catalysed by nucleoside-diphosphate kinase: 106769159, 106774099, 111242097.
5. New starting compound: CDP => dCDP. dCDP + Thioredoxin disulfide + H2O <=> Thioredoxin + CDP (R02024, EC 1.17.4.1). Catalysed by ribonucleoside-diphosphate reductase subunit M1: 106752721, 106773132; ribonucleoside-diphosphate reductase subunit M2: 106753920, 106757644, 106767353.
6. dCDP => dCTP. ATP + dCDP <=> ADP + dCTP (R02326, EC 2.7.4.6). Catalysed by nucleoside-diphosphate kinase: 106769159, 106774099, 111242097.
7. New starting compound: UDP => dUDP. dUDP + Thioredoxin disulfide + H2O <=> Thioredoxin + UDP (R02018, EC 1.17.4.1). Catalysed by ribonucleoside-diphosphate reductase subunit M1: 106752721, 106773132; ribonucleoside-diphosphate reductase subunit M2: 106753920, 106757644, 106767353.
8. dUDP => dUTP. ATP + dUDP <=> ADP + dUTP (R02331, EC 2.7.4.6). Catalysed by nucleoside-diphosphate kinase: 106769159, 106774099, 111242097.

Adenine ribonucleotide degradation, AMP => Urate (module M00958, partly present):
1. AMP => IMP. AMP + H2O <=> IMP + Ammonia (R00181, EC 3.5.4.6). Catalysed by AMP deaminase: 106768983, 106774047.
2. IMP => Inosine. IMP + H2O <=> Inosine + Orthophosphate (R01126, EC 3.1.3.5). Catalysed by 5'/3'-nucleotidase: 106760927, 106761357, 106773028, 106776931.
3. From the substrate of step 1: AMP => Adenosine. AMP + H2O <=> Adenosine + Orthophosphate (R00183, EC 3.1.3.5). Catalysed by 5'/3'-nucleotidase: 106760927, 106761357, 106773028, 106776931.
4. Adenosine => Inosine. Reaction R01560. No gene is listed for this step.
5. Inosine <=> Hypoxanthine. Reaction R01863. No gene is listed for this step.
6. Hypoxanthine => Xanthine. Hypoxanthine + NAD+ + H2O <=> Xanthine + NADH + H+ (R01768, EC 1.17.1.4). Catalysed by xanthine dehydrogenase/oxidase: 106759191. Alternatively: Hypoxanthine + Oxygen + H2O <=> Xanthine + Hydrogen peroxide (R01769, EC 1.17.3.2). Catalysed by xanthine dehydrogenase/oxidase: 106759191.
7. Xanthine => Urate. Xanthine + NAD+ + H2O <=> Urate + NADH + H+ (R02103, EC 1.17.1.4). Catalysed by xanthine dehydrogenase/oxidase: 106759191. Alternatively: Xanthine + H2O + Oxygen <=> Urate + Hydrogen peroxide (R02107, EC 1.17.3.2). Catalysed by xanthine dehydrogenase/oxidase: 106759191.

Purine degradation, xanthine => urea (module M00546, partly present):
1. Xanthine => Urate. Reaction R02103 (106759191), as in step 7 of module M00958. Alternatively: Reaction R02107 (106759191), as in step 7 of module M00958.
2. Urate => 5-Hydroxyisourate. Urate + Oxygen + H2O <=> 5-Hydroxyisourate + Hydrogen peroxide (R02106, EC 1.7.3.3). Catalysed by urate oxidase: 106770791.
3. 5-Hydroxyisourate => 5-Hydroxy-2-oxo-4-ureido-2,5-dihydro-1H-imidazole-5-carboxylate. 5-Hydroxyisourate + H2O <=> 5-Hydroxy-2-oxo-4-ureido-2,5-dihydro-1H-imidazole-5-carboxylate (R06601, EC 3.5.2.17). Catalysed by 5-hydroxyisourate hydrolase / 2-oxo-4-hydroxy-4-carboxy-5-ureidoimidazoline decarboxylase: 106772867; hydroxyisourate hydrolase: 106771116, 106772288.
4. 5-Hydroxy-2-oxo-4-ureido-2,5-dihydro-1H-imidazole-5-carboxylate => (S)-Allantoin. 5-Hydroxy-2-oxo-4-ureido-2,5-dihydro-1H-imidazole-5-carboxylate <=> (S)-Allantoin + CO2 (R06604, EC 4.1.1.97). Catalysed by 5-hydroxyisourate hydrolase / 2-oxo-4-hydroxy-4-carboxy-5-ureidoimidazoline decarboxylase: 106772867.
5. (S)-Allantoin <=> Allantoate. (S)-Allantoin + H2O <=> Allantoate (R02425, EC 3.5.2.5). Catalysed by allantoinase: 106775909, 106776280.
6. Allantoate <=> Urea. Reaction R02422. No gene is listed for this step.

Further reactions:
* GMP => Guanosine. GMP + H2O <=> Guanosine + Orthophosphate (R01227, EC 3.1.3.5). Catalysed by 5'/3'-nucleotidase: 106760927, 106761357, 106773028, 106776931.
* D-Ribose 5-phosphate => 5-Phospho-alpha-D-ribose 1-diphosphate. ATP + D-Ribose 5-phosphate <=> AMP + 5-Phospho-alpha-D-ribose 1-diphosphate (R01049, EC 2.7.6.1). Catalysed by ribose-phosphate pyrophosphokinase: 106765533, 106774083.
* 1-(5'-Phosphoribosyl)-5-amino-4-imidazolecarboxamide <=> 5-Amino-4-imidazolecarboxyamide. 1-(5'-Phosphoribosyl)-5-amino-4-imidazolecarboxamide + Diphosphate <=> 5-Amino-4-imidazolecarboxyamide + 5-Phospho-alpha-D-ribose 1-diphosphate (R04378, EC 2.4.2.7). Catalysed by adenine phosphoribosyltransferase: 106760826, 106762467, 106764249, 106778018.
* Hypoxanthine => IMP. IMP + Diphosphate <=> Hypoxanthine + 5-Phospho-alpha-D-ribose 1-diphosphate (R01132, EC 2.4.2.8). Catalysed by hypoxanthine phosphoribosyltransferase: 106771458.
* dAMP <=> dADP. ATP + dAMP <=> ADP + dADP (R01547, EC 2.7.4.3). Catalysed by adenylate kinase: 106753899, 106754411, 106754742, 106756811, 106762012, 106765585; adenylate kinase: 106754633, 106778559.
* dAMP <=> Deoxyadenosine. dAMP + H2O <=> Deoxyadenosine + Orthophosphate (R02088, EC 3.1.3.5, 3.1.3.89). Catalysed by 5'/3'-nucleotidase: 106760927, 106761357, 106773028, 106776931; 5'-deoxynucleotidase: 106768618, 106778692.
* Adenine => 8-Hydroxyadenine. Adenine + NAD+ + H2O <=> 8-Hydroxyadenine + NADH + H+ (R12987, EC 1.17.1.4). Catalysed by xanthine dehydrogenase/oxidase: 106759191.
* 8-Hydroxyadenine => 2,8-Dihydroxyadenine. 8-Hydroxyadenine + NAD+ + H2O <=> 2,8-Dihydroxyadenine + NADH + H+ (R12988, EC 1.17.1.4). Catalysed by xanthine dehydrogenase/oxidase: 106759191.
* 8-Hydroxyadenine => 2,8-Dihydroxyadenine. 8-Hydroxyadenine + H2O + Oxygen <=> 2,8-Dihydroxyadenine + Hydrogen peroxide (R12990, EC 1.17.3.2). Catalysed by xanthine dehydrogenase/oxidase: 106759191.
* Adenine => 8-Hydroxyadenine. Adenine + H2O + Oxygen <=> 8-Hydroxyadenine + Hydrogen peroxide (R12989, EC 1.17.3.2). Catalysed by xanthine dehydrogenase/oxidase: 106759191.
* AMP <=> Adenine. AMP + Diphosphate <=> Adenine + 5-Phospho-alpha-D-ribose 1-diphosphate (R00190, EC 2.4.2.7). Catalysed by adenine phosphoribosyltransferase: 106760826, 106762467, 106764249, 106778018.
* Adenosine <=> AMP. ATP + Adenosine <=> ADP + AMP (R00185, EC 2.7.1.20). Catalysed by adenosine kinase: 106757239, 106772525.
* Xanthine => Xanthosine 5'-phosphate. Xanthosine 5'-phosphate + Diphosphate <=> Xanthine + 5-Phospho-alpha-D-ribose 1-diphosphate (R02142, EC 2.4.2.8). Catalysed by hypoxanthine phosphoribosyltransferase: 106771458.
* Xanthosine 5'-phosphate => Xanthosine. Xanthosine 5'-phosphate + H2O <=> Xanthosine + Orthophosphate (R02719, EC 3.1.3.5). Catalysed by 5'/3'-nucleotidase: 106760927, 106761357, 106773028, 106776931.
* Allantoate => (S)-Ureidoglycine. Allantoate + H2O <=> (S)-Ureidoglycine + Ammonia + CO2 (R02423, EC 3.5.3.9). Catalysed by allantoate deiminase: 106762382.
* (S)-Ureidoglycine => (S)-Ureidoglycolate. (S)-Ureidoglycine + H2O <=> (S)-Ureidoglycolate + Ammonia (R05554, EC 3.5.3.26). Catalysed by (S)-ureidoglycine aminohydrolase: 106769133.
* (S)-Ureidoglycolate <=> Ammonia + CO2 + Glyoxylate. (S)-Ureidoglycolate + H2O <=> Glyoxylate + 2 Ammonia + CO2 (R00469, EC 3.5.1.116). Catalysed by ureidoglycolate amidohydrolase: 106772682.
* Urea => HCO3- + Ammonia. Urea + 2 H2O <=> HCO3- + 2 Ammonia (R13420, EC 3.5.1.5). Catalysed by urease: 106756429.
* ADP => AMP. ADP + H2O <=> AMP + Orthophosphate (R00122, EC 3.6.1.5). Catalysed by apyrase: 106774709, 106777759; apyrase: 106753764, 106753765, 106753922, 106773463.
* P1,P4-Bis(5'-adenosyl)tetraphosphate => ATP. P1,P4-Bis(5'-adenosyl)tetraphosphate + H2O <=> ATP + AMP (R00184, EC 3.6.1.17). Catalysed by bis(5'-nucleosidyl)-tetraphosphatase: 106776922.
* ATP => ADP. ATP + H2O <=> ADP + Orthophosphate (R00086, EC 3.6.1.15, 3.6.1.5). Catalysed by apyrase: 106774709, 106777759; nucleoside-triphosphatase: 106777265; apyrase: 106753764, 106753765, 106753922, 106773463.
* ATP => AMP. ATP + H2O <=> AMP + Diphosphate (R00087, EC 3.6.1.9). Catalysed by ectonucleotide pyrophosphatase/phosphodiesterase family member 1/3: 106765779, 106770641.
* Guanine => GMP. GMP + Diphosphate <=> Guanine + 5-Phospho-alpha-D-ribose 1-diphosphate (R01229, EC 2.4.2.8). Catalysed by hypoxanthine phosphoribosyltransferase: 106771458.
* Guanosine => Xanthosine. Guanosine + H2O <=> Xanthosine + Ammonia (R02145, EC 3.5.4.15). Catalysed by guanosine deaminase: 106767596, 106771531, 106772480, 106772482, 106778337, 106778342.
* GDP => GMP. GDP + H2O <=> GMP + Orthophosphate (R00328, EC 3.6.1.5). Catalysed by apyrase: 106774709, 106777759; apyrase: 106753764, 106753765, 106753922, 106773463.
* dGTP => dGMP. dGTP + H2O <=> dGMP + Diphosphate (R01855, EC 3.6.1.-). Catalysed by XTP/dITP diphosphohydrolase: 106771124.
* dGMP <=> Deoxyguanosine. dGMP + H2O <=> Deoxyguanosine + Orthophosphate (R01968, EC 3.1.3.5, 3.1.3.89). Catalysed by 5'/3'-nucleotidase: 106760927, 106761357, 106773028, 106776931; 5'-deoxynucleotidase: 106768618, 106778692.
* dGMP <=> dGDP. ATP + dGMP <=> ADP + dGDP (R02090, EC 2.7.4.8). Catalysed by guanylate kinase: 106756724, 106770908, 106775521.
* N6-Succino-2-amino-2'-deoxyadenylate => dZMP. N6-Succino-2-amino-2'-deoxyadenylate <=> dZMP + Fumarate (R12851, EC 4.3.2.2). Catalysed by adenylosuccinate lyase: 106762924, 106764342.
* dZMP => dZDP. dZMP + ATP <=> dZDP + ADP (R12852, EC 2.7.4.8). Catalysed by guanylate kinase: 106756724, 106770908, 106775521.
* dZDP => dZTP. dZDP + ATP <=> dZTP + ADP (R12853, EC 2.7.4.6). Catalysed by nucleoside-diphosphate kinase: 106769159, 106774099, 111242097.
* GTP => GDP. GTP + H2O <=> GDP + Orthophosphate (R00335, EC 3.6.1.5). Catalysed by apyrase: 106774709, 106777759; apyrase: 106753764, 106753765, 106753922, 106773463.
* GTP => GMP. GTP + H2O <=> GMP + Diphosphate (R00426, EC 3.6.1.9). Catalysed by ectonucleotide pyrophosphatase/phosphodiesterase family member 1/3: 106765779, 106770641.
* GTP => Guanosine 3'-diphosphate 5'-triphosphate. ATP + GTP <=> AMP + Guanosine 3'-diphosphate 5'-triphosphate (R00429, EC 2.7.6.5). Catalysed by GTP pyrophosphokinase: 106757769, 106766723, 106774133.
* Guanosine 3'-diphosphate 5'-triphosphate <=> Guanosine 3',5'-bis(diphosphate). Guanosine 3'-diphosphate 5'-triphosphate + H2O <=> Guanosine 3',5'-bis(diphosphate) + Orthophosphate (R03409, EC 3.6.1.11). Catalysed by exopolyphosphatase: 106777981.
* GTP => 3',5'-Cyclic GMP. GTP <=> 3',5'-Cyclic GMP + Diphosphate (R00434, EC 4.6.1.2). Catalysed by leucine-rich repeat receptor-like protein kinase PEPR: 106753342, 106762159, 106769991; guanylate cyclase: 106757931.
* GTP => P1,P4-Bis(5'-guanosyl) tetraphosphate. P1,P4-Bis(5'-guanosyl) tetraphosphate + H2O <=> GTP + GMP (R01232, EC 3.6.1.17). Catalysed by bis(5'-nucleosidyl)-tetraphosphatase: 106776922.
* P1,P3-Bis(5'-adenosyl) triphosphate => ADP. P1,P3-Bis(5'-adenosyl) triphosphate + H2O <=> ADP + AMP (R00187, EC 3.6.1.29). Catalysed by bis(5'-adenosyl)-triphosphatase: 106775079, 106775431.
* ITP => IDP. ITP + H2O <=> IDP + Orthophosphate (R00719, EC 3.6.1.5). Catalysed by apyrase: 106774709, 106777759; apyrase: 106753764, 106753765, 106753922, 106773463.
* IDP <=> ITP. ATP + IDP <=> ADP + ITP (R00722, EC 2.7.4.6). Catalysed by nucleoside-diphosphate kinase: 106769159, 106774099, 111242097.
* ITP => IMP. ITP + H2O <=> IMP + Diphosphate (R00720, EC 3.6.1.66). Catalysed by XTP/dITP diphosphohydrolase: 106771124.
* IDP => IMP. IDP + H2O <=> IMP + Orthophosphate (R00961, EC 3.6.1.5). Catalysed by apyrase: 106774709, 106777759; apyrase: 106753764, 106753765, 106753922, 106773463.
* ADP-ribose => D-Ribose 5-phosphate. ADP-ribose + H2O <=> AMP + D-Ribose 5-phosphate (R01054, EC 3.6.1.13, 3.6.1.53). Catalysed by manganese-dependent ADP-ribose/CDP-alcohol diphosphatase: 106753290, 106761055, 106761199, 106761426; ADP-ribose/FAD diphosphatase: 106757709, 106771021; ADP-ribose/NAD+ diphosphatase: 106764303, 106765696, 106776017, 106779618, 106779970.
* ADP-ribose => alpha-D-Ribose 1-phosphate. ADP-ribose + H2O <=> alpha-D-Ribose 1-phosphate + AMP (R01885, EC 3.6.1.21). Catalysed by ADP-sugar diphosphatase: 106765661.
* alpha-D-Ribose 1-phosphate <=> D-Ribose 5-phosphate (R01057, EC 5.4.2.2). Catalysed by phosphoglucomutase: 106766802, 106771896.
* P1,P4-Bis(5'-xanthosyl) tetraphosphate => XTP. P1,P4-Bis(5'-xanthosyl) tetraphosphate + H2O <=> XTP + Xanthosine 5'-phosphate (R02805, EC 3.6.1.17). Catalysed by bis(5'-nucleosidyl)-tetraphosphatase: 106776922.
* XTP => Xanthosine 5'-phosphate. XTP + H2O <=> Xanthosine 5'-phosphate + Diphosphate (R02720, EC 3.6.1.66). Catalysed by XTP/dITP diphosphohydrolase: 106771124.
* dIDP <=> dITP. ATP + dIDP <=> ADP + dITP (R03530, EC 2.7.4.6). Catalysed by nucleoside-diphosphate kinase: 106769159, 106774099, 111242097.
* dITP => 2'-Deoxyinosine 5'-phosphate. dITP + H2O <=> 2'-Deoxyinosine 5'-phosphate + Diphosphate (R03531, EC 3.6.1.66). Catalysed by XTP/dITP diphosphohydrolase: 106771124.
* 3'-AMP => Adenosine. 3'-AMP + H2O <=> Adenosine + Orthophosphate (R01562, EC 3.1.3.6). Catalysed by 5'/3'-nucleotidase: 106760927, 106761357, 106773028, 106776931.
* Guanosine 3'-phosphate => Guanosine. Guanosine 3'-phosphate + H2O <=> Guanosine + Orthophosphate (R02148, EC 3.1.3.6). Catalysed by 5'/3'-nucleotidase: 106760927, 106761357, 106773028, 106776931.
* Sulfate => Adenylyl sulfate. ATP + Sulfate <=> Diphosphate + Adenylyl sulfate (R00529, EC 2.7.7.4). Catalysed by 3'-phosphoadenosine 5'-phosphosulfate synthase: 106772622, 106778734.
* Adenylyl sulfate => 3'-Phosphoadenylyl sulfate. ATP + Adenylyl sulfate <=> ADP + 3'-Phosphoadenylyl sulfate (R00509, EC 2.7.1.25). Catalysed by adenylylsulfate kinase: 106753968, 106769169, 106777070; 3'-phosphoadenosine 5'-phosphosulfate synthase: 106772622, 106778734.

Modules complete in this genome:
* De novo purine biosynthesis, PRPP + glutamine => IMP (M00048)
* Adenine ribonucleotide biosynthesis, IMP => ADP,ATP (M00049)
* Guanine ribonucleotide biosynthesis, IMP => GDP,GTP (M00050)
* Deoxyribonucleotide biosynthesis, ADP/GDP/CDP/UDP => dATP/dGTP/dCTP/dUTP (M00053)
* PRPP biosynthesis, ribose-5P => PRPP (M00005)
